MapMan bin: Coenzyme metabolism > chlorophyll metabolism > chlorophyll catabolism > chlorophyll b reductase complex > component NOL
Species: Salvia bowleyana
Database: MapMan bin assignment (PLAZA 5.0)
Identifier: 7.13.2.4.2
Parent bin: Coenzyme metabolism > chlorophyll metabolism > chlorophyll catabolism > chlorophyll b reductase complex

Genes assigned to this bin (1):
- SalBow4G0540
